Quorum sensing - Nitrospirillum viridazoti
KEGG pathway nao02024
Organism: Nitrospirillum viridazoti (Prokaryotes > Bacteria > Alphaproteobacteria > Nitrospirillum)
Genes are placed on KEGG's reference pathway by orthology. The organism may not use every step.
Class: Cellular Processes > Cellular community - prokaryotes

Quorum sensing (QS) is a regulatory system that allows bacteria to share information about cell density and adjust gene expression accordingly. All QS bacteria produce and release chemical signal molecules called autoinducers (AIs) that increase in concentration as a function of cell density. The most commonly studied AIs belong to one of the following three categories: acylated homoserine lactones, also referred to as AI-1, used by Gram-negative bacteria; peptide signals, used by Gram-positive bacteria; and AI-2, used by both Gram-negative and Gram-positive bacteria. QS can be divided into at least 4 steps: production of AIs by the bacterial cell; release of AIs, either actively or passively, into the surrounding environment; recognition of AIs by specific receptors; and leading to changes in gene regulation once they exceed a threshold concentration. The processes controlled by QS include virulence, competence, conjugation, antibiotic production, motility, sporulation, and biofilm formation.

## Interactions and regulation (reference wiring, genes placed by orthology)
- Key: -> activation, -| inhibition, => induced expression, =| repressed expression, --- binding, -+- dissociation, ..> indirect effect, -/- lost interaction, ... state change.
- Y958_21340 [crp] => Y958_03700 [zur]

## Genes
- Y958_07785: RNA-binding protein Hfq [K03666]
- Y958_07960: anthranilate synthase component I [K01657; EC 4.1.3.27]
- Y958_07985: aminodeoxychorismate/anthranilate synthase component II [K01658; EC 4.1.3.27]
- Y958_20825: glycosyl transferase [K18101; EC 2.4.1.-]
- Y958_21660: hypothetical protein [K12990; EC 2.4.1.-]
- Y958_20950: 3-deoxy-7-phosphoheptulonate synthase class II [K01626; EC 2.5.1.54]
- Y958_06775: DNA-binding response regulator [K07667]
- trbB (Y958_04880): P-type conjugative transfer ATPase TrbB [K20527; EC 7.4.2.8]
- Y958_04885: conjugal transfer protein TrbC [K20528]
- Y958_04890: conjugal transfer protein [K20529]
- Y958_04895: conjugal transfer protein TrbE [K20530; EC 7.4.2.8]
- trbJ (Y958_04900): P-type conjugative transfer protein TrbJ [K20266]
- trbL (Y958_04910): P-type conjugative transfer protein TrbL [K07344]
- Y958_04915: conjugal transfer protein TrbF [K20531]
- trbG (Y958_04920): P-type conjugative transfer protein TrbG [K20532]
- Y958_04925: conjugal transfer protein TraI [K20533]
- Y958_02610: ABC transporter permease [K01999]
- Y958_18100: branched chain amino acid ABC transporter substrate-binding protein [K01999]
- Y958_18105: branched chain amino acid ABC transporter substrate-binding protein [K01999]
- Y958_02595: branched-chain amino acid ABC transporter permease [K01997]
- Y958_09690: branched-chain amino acid ABC transporter permease LivH [K01997]
- Y958_02590: branched-chain amino acid ABC transporter permease [K01998]
- Y958_09695: branched-chain amino acid ABC transporter permease [K01998]
- Y958_02605: ABC transporter ATP-binding protein [K01995]
- Y958_09700: ABC transporter ATP-binding protein [K01995]
- Y958_02600: ABC transporter ATP-binding protein [K01996]
- Y958_09705: ABC transporter ATP-binding protein [K01996]
- Y958_08145: MBL fold metallo-hydrolase [K13075; EC 3.1.1.81]
- Y958_02705: dicarboxylate--CoA ligase PimA [K01897; EC 6.2.1.3]
- Y958_06725: dicarboxylate--CoA ligase PimA [K01897; EC 6.2.1.3]
- Y958_21340: Crp/Fnr family transcriptional regulator [K10914]
- Y958_03700: Fur family transcriptional regulator [K09823]
- ribA (Y958_13500): GTP cyclohydrolase II [K01497; EC 3.5.4.25]
- ribD (Y958_07165): riboflavin biosynthesis protein RibD [K11752; EC 3.5.4.26, 1.1.1.193]
- Y958_27590: hypothetical protein [K09936]
- Y958_27735: efflux transporter periplasmic adaptor subunit [K18306]
- Y958_27740: multidrug efflux protein [K18307]
- Y958_13715: multidrug transporter [K18139]
- Y958_13840: transporter [K18139]
- Y958_15805: RND transporter [K18139]
- Y958_15940: RND transporter [K18139]
- Y958_19190: transporter [K18139]
- Y958_22025: RND transporter [K18139]
- Y958_27960: multidrug transporter [K18139]
- Y958_28450: RND transporter [K18139]
- Y958_11055: peptide ABC transporter substrate-binding protein [K15580]
- Y958_02545: peptide ABC transporter substrate-binding protein [K02035]
- Y958_22085: hypothetical protein [K02035]
- Y958_23145: ABC transporter substrate-binding protein [K02035]
- Y958_26525: ABC transporter substrate-binding protein [K02035]
- Y958_02540: peptide ABC transporter permease [K02033]
- Y958_26530: ABC transporter permease [K02033]
- Y958_02535: peptide ABC transporter permease [K02034]
- Y958_23140: peptide ABC transporter permease [K02034]
- Y958_26535: DNA-directed RNA polymerase subunit alpha [K02034]
- Y958_02530: sugar ABC transporter ATP-binding protein [K02031]
- Y958_23135: microcin ABC transporter ATP-binding protein [K02031, K02032]
- Y958_26540: ABC transporter [K02031, K02032]
- Y958_01920: membrane protein insertase YidC [K03217]
- Y958_19700: protein translocase subunit SecDF [K12257]
- Y958_04055: preprotein translocase subunit SecE [K03073]
- Y958_07945: preprotein translocase subunit SecG [K03075]
- Y958_09130: preprotein translocase subunit SecY [K03076]
- yajC (Y958_17490): preprotein translocase subunit YajC [K03210]
- Y958_12265: preprotein translocase subunit SecA [K03070; EC 7.4.2.8]
- Y958_10975: signal recognition particle-docking protein FtsY [K03110]
- Y958_00160: protein-export chaperone SecB [K03071]
- Y958_11010: signal recognition particle protein [K03106; EC 3.6.5.4]
- Y958_24855: phospholipase C, phosphocholine-specific [K01114; EC 3.1.4.3]

## Compounds on the reference map, across all species
Oxygen; Orthophosphate; Sulfate; Succinate semialdehyde; 4-Aminobutanoate; L-Noradrenaline; L-Adrenaline; L-Fucose; N-Butyryl-L-homoserine lactone; N-(3-Oxooctanoyl)homoserine lactone; N-Heptanoylhomoserine lactone; N-(3-Hydroxy-7-cis-tetradecenoyl)homoserine lactone; 2-Heptyl-3-hydroxy-quinolone; AI-2; 3',5'-Cyclic diGMP; CAI-1; N-Acyl-L-homoserine lactone; cis-11-Methyl-2-dodecenoic acid; 2-Heptyl-4(1H)-quinolone; N-(4-Coumaroyl)-L-homoserine lactone; (4S)-4-Hydroxy-5-phosphooxypentane-2,3-dione; N-(3-Hydroxybutanoyl)-L-homoserine lactone; N-Hexanoyl-L-homoserine lactone; N-(3-Oxohexanoyl)-L-homoserine lactone; N-Octanoyl-L-homoserine lactone; N-3-Hydroxyoctanoyl-L-homoserine lactone; N-3-Oxo-dodecanoyl-L-homoserine lactone; cis-2-Dodecenoic acid; AIP-1; CSP; CSP; Blp; SHP2; SHP3; cCF10; iCF10; cAD1; iAD1; ComX pheromone; PhrA pentapeptide; PhrC pentapeptide; PhrE pentapeptide; PhrF pentapeptide; PhrG pentapeptide; PhrH pentapeptide; PhrK pentapeptide; NprX peptide; PapR peptide; AIP-2; AIP-3; AIP-4; AgrD peptide; AgrD1 peptide; GBAP; R-THMF

## Related pathways
- Flagellar assembly
